Pathway: RNA degradation - Microcaecilia unicolor
KEGG pathway muo03018
Organism: Microcaecilia unicolor (Eukaryotes > Animals > Amphibians > Gymnophiona)
Derived from the reference map by orthology, which does not show that the pathway is active here.
Class: Genetic Information Processing > Folding, sorting and degradation

The correct processing, quality control and turnover of cellular RNA molecules are critical to many aspects in the expression of genetic information. In eukaryotes, two major pathways of mRNA decay exist and both pathways are initiated by poly(A) shortening of the mRNA. In the 5' to 3' pathway, this is followed by decapping which then permits the 5' to 3' exonucleolytic degradation of transcripts. In the 3' to 5' pathway, the exosome, a large multisubunit complex, plays a key role. The exosome exists in archaeal cells, too. In bacteria, endoribonuclease E, a key enzyme involved in RNA decay and processing, organizes a protein complex called degradosome. RNase E or R interacts with the phosphate-dependent exoribonuclease polynucleotide phosphorylase, DEAD-box helicases, and additional factors in the RNA-degrading complex.

## Interactions and regulation (reference wiring, genes placed by orthology)
* PAN2 binds PAN3.
* PABPC1L group (PABPC1L, PABPC1, 115480309 [PABPC], 115480310 [PABPC]) binds BTG4/115476025 [TOB].
* PABPC1L group activates PAN3 by binding.
* PABPC1L group activates CNOT7/CNOT8.

## Genes
* 115466761: LOW QUALITY PROTEIN: ATP-dependent 6-phosphofructokinase, muscle type-like [K00850; EC 2.7.1.11]
* PFKP (115467157): ATP-dependent 6-phosphofructokinase, platelet type isoform X1 [K00850; EC 2.7.1.11]
* PNPT1 (115465608): polyribonucleotide nucleotidyltransferase 1, mitochondrial [K00962; EC 2.7.7.8]
* PNLDC1 (115456626): poly(A)-specific ribonuclease PNLDC1 isoform X1 [K01148; EC 3.1.13.4]
* 115461901: poly(A)-specific ribonuclease PARN-like [K01148; EC 3.1.13.4]
* PARN (115475387): LOW QUALITY PROTEIN: poly(A)-specific ribonuclease PARN [K01148; EC 3.1.13.4]
* ENO1 (115456530): alpha-enolase isoform X1 [K01689; EC 4.2.1.11]
* ENO3 (115457582): beta-enolase [K01689; EC 4.2.1.11]
* ENO2 (115457645): gamma-enolase [K01689; EC 4.2.1.11]
* TENT4B (115470805): terminal nucleotidyltransferase 4A isoform X1 [K03514; EC 2.7.7.19]
* TENT4A (115471659): terminal nucleotidyltransferase 4A isoform X1 [K03514; EC 2.7.7.19]
* EXOSC9 (115461741): exosome complex component RRP45 [K03678]
* EXOSC2 (115473136): exosome complex component RRP4 [K03679]
* HSPA9 (115475684): LOW QUALITY PROTEIN: stress-70 protein, mitochondrial [K04043]
* HSPD1 (115473835): 60 kDa heat shock protein, mitochondrial [K04077; EC 5.6.1.7]
* EXOSC1 (115470028): exosome complex component CSL4 [K07573]
* CNOT4 (115478303): CCR4-NOT transcription complex subunit 4 isoform X1 [K10643; EC 2.3.2.27]
* EXOSC4 (115481080): exosome complex component RRP41 [K11600]
* PAN2 (115465896): PAN2-PAN3 deadenylation complex catalytic subunit PAN2 isoform X1 [K12571; EC 3.1.13.4]
* PAN3 (115468549): PAB-dependent poly(A)-specific ribonuclease subunit 3 [K12572]
* CNOT3 (115466561): CCR4-NOT transcription complex subunit 3 [K12580]
* CNOT7 (115461553): CCR4-NOT transcription complex subunit 7/8 [K12581]
* CNOT8 (115475848): CCR4-NOT transcription complex subunit 7/8 [K12581]
* DCPS (115482007): m7GpppX diphosphatase [K12584; EC 3.6.1.59]
* DIS3 (115468701): exosome complex exonuclease DIS3/RRP44 [K12585; EC 3.1.13.-]
* EXOSC8 (115468587): exosome complex component RRP43 [K12586]
* EXOSC6 (115470437): exosome complex component MTR3 [K12587]
* EXOSC7 (115470405): exosome complex component RRP42 [K12589]
* EXOSC5 (115479479): exosome complex component RRP46 [K12590]
* EXOSC10 (115482478): exosome complex exonuclease RRP6 [K12591; EC 3.1.13.-]
* C1D (115465701): exosome complex protein LRP1 [K12592]
* MPHOSPH6 (115470905): M-phase phosphoprotein 6, animal type [K12593]
* ZCCHC7 (115463656): protein AIR1/2 [K12597]
* MTREX (115462989): LOW QUALITY PROTEIN: exosome RNA helicase MTR4 [K12598; EC 5.6.2.6]
* SKIC2 (115466213): helicase SKI2W [K12599; EC 5.6.2.6]
* SKIC3 (115463155): superkiller protein 3 [K12600]
* SKIC8 (115465919): WD repeat-containing protein 61 [K12602]
* CNOT6L (115462484): CCR4-NOT transcription complex subunit 6-like [K12603; EC 3.1.13.4]
* CNOT6 (115475333): CCR4-NOT transcription complex subunit 6 isoform X1 [K12603; EC 3.1.13.4]
* CNOT1 (115470419): CCR4-NOT transcription complex subunit 1 [K12604]
* CNOT2 (115477315): CCR4-NOT transcription complex subunit 2 [K12605]
* CNOT9 (115474348): CCR4-NOT transcription complex subunit 9 [K12606]
* CNOT10 (115471993): CCR4-NOT transcription complex subunit 10 [K12607]
* DCP1A (115472256): mRNA-decapping enzyme 1A [K12610; EC 3.-.-.-]
* DCP1B (115477348): mRNA-decapping enzyme 1B [K12611; EC 3.-.-.-]
* DCP2 (115463196): m7GpppN-mRNA hydrolase isoform X1 [K12613; EC 3.6.1.62]
* DDX6 (115481369): probable ATP-dependent RNA helicase DDX6 [K12614; EC 5.6.2.7]
* EDC3 (115457053): enhancer of mRNA-decapping protein 3 [K12615]
* EDC4 (115470464): enhancer of mRNA-decapping protein 4 [K12616]
* PATL1 (115481802): DNA topoisomerase 2-associated protein PAT1 [K12617]
* XRN1 (115478523): 5'-3' exoribonuclease 1 [K12618; EC 3.1.13.-]
* XRN2 (115465613): 5'-3' exoribonuclease 2 [K12619; EC 3.1.13.-]
* LSM1 (115468107): U6 snRNA-associated Sm-like protein LSm1 [K12620]
* LSM2 (115464956): U6 snRNA-associated Sm-like protein LSm2 [K12621]
* LSM3 (115471820): U6 snRNA-associated Sm-like protein LSm3 [K12622]
* LSM4 (115480458): U6 snRNA-associated Sm-like protein LSm4 [K12623]
* 115459646: U6 snRNA-associated Sm-like protein LSm5 [K12624]
* LSM5 (115470809): U6 snRNA-associated Sm-like protein LSm5 [K12624]
* LSM6 (115462698): U6 snRNA-associated Sm-like protein LSm6 [K12625]
* LSM7 (115479919): U6 snRNA-associated Sm-like protein LSm7 [K12626]
* LSM8 (115479218): U6 snRNA-associated Sm-like protein LSm8 [K12627]
* PABPC1L (115476526): polyadenylate-binding protein [K13126]
* PABPC1 (115479443): polyadenylate-binding protein [K13126]
* 115480309: polyadenylate-binding protein [K13126]
* 115480310: polyadenylate-binding protein [K13126]
* DHX36 (115478620): ATP-dependent DNA/RNA helicase DHX36 [K14442; EC 5.6.2.6]
* 115476025: protein BTG3-like [K14443]
* BTG4 (115481541): protein BTG4 [K14443]
* NUDT16 (115462407): U8 snoRNA-decapping enzyme isoform X1 [K16855; EC 3.6.1.62, 3.6.1.64]
* 115458978: DIS3-like exonuclease 1 [K18681; EC 3.1.13.-]
